Vancomycin resistance - Streptomyces rubrolavendulae
KEGG pathway srn01502
Organism: Streptomyces rubrolavendulae (Prokaryotes > Bacteria > Actinomycetota > Streptomyces)
The steps and any description are KEGG's general ones. This genome's genes are matched to them by orthology.
Class: Human Diseases > Drug resistance: antimicrobial

## Genes
* vanX (A4G23_00646): D-alanyl-D-alanine dipeptidase [K08641; EC 3.4.13.22]
* ddl (A4G23_04122): D-alanine--D-alanine ligase [K01921; EC 6.3.2.4]
* alr (A4G23_03421): Alanine racemase [K01775; EC 5.1.1.1]
* murF (A4G23_01277): UDP-N-acetylmuramoyl-tripeptide--D-alanyl-D-alanine ligase [K01929; EC 6.3.2.10]
* mraY (A4G23_01276): Phospho-N-acetylmuramoyl-pentapeptide-transferase [K01000; EC 2.7.8.13]
* murG (A4G23_01273): UDP-N-acetylglucosamine--N-acetylmuramyl-(pentapeptide) pyrophosphoryl-undecaprenol N-acetylglucosamine transferase [K02563; EC 2.4.1.227]
* A4G23_01415: Endonuclease/Exonuclease/phosphatase family protein [K18353]
* A4G23_03689: Endonuclease/Exonuclease/phosphatase family protein [K18353]
